One subsystem of EMBL GEMs Desulfamplus magnetovallimortis, a genome-scale metabolic model of Desulfamplus magnetovallimortis: 12 reactions and 16 genes.
The model file names no subsystems; reactions are grouped by the subsystem or pathway that their identifiers have in BiGG, VMH, KEGG or MetaCyc, so a group may be only a fragment of its pathway.

1. Histidinol-phosphatase, EC 3.1.3.15
   H2O + L-Histidinol phosphate => L-Histidinol + Phosphate  (cytosol)
   Genes: WP_080798920.1 or WP_080802660.1 or WP_080809503.1 or WP_087881765.1

2. Histidinol dehydrogenase, EC 1.1.1.23
   H2O + L-Histidinol + 2 NAD+ => 3 H+ + L-Histidine + 2 NADH  (cytosol)
   Genes: WP_080804687.1

3. Histidase r, EC 4.3.1.3
   L-Histidine => Ammonium + Urocanate  (cytosol)
   Genes: WP_080797661.1 or WP_080798406.1

4. Urocanase, EC 4.2.1.49
   H2O + Urocanate => 4-Imidazolone-5-propanoate  (cytosol)
   Genes: WP_080797666.1

5. Imidazolonepropionase, EC 3.5.2.7
   H2O + 4-Imidazolone-5-propanoate => H+ + N-Formimidoyl-L-glutamate  (cytosol)
   Genes: WP_080799615.1

6. Phosphoribosylpyrophosphate synthetase, EC 2.7.6.1
   ATP + Alpha-D-Ribose 5-phosphate <=> AMP + H+ + 5-Phospho-alpha-D-ribose 1-diphosphate  (cytosol)
   Genes: WP_080805673.1

7. ATP phosphoribosyltransferase, EC 2.4.2.17
   ATP + 5-Phospho-alpha-D-ribose 1-diphosphate => Diphosphate + 1-(5-Phosphoribosyl)-ATP  (cytosol)
   Genes: WP_080805723.1

8. Phosphoribosyl-ATP pyrophosphatase, EC 3.6.1.31
   H2O + 1-(5-Phosphoribosyl)-ATP => H+ + Diphosphate + 1-(5-Phosphoribosyl)-AMP  (cytosol)

9. Phosphoribosyl-AMP cyclohydrolase, EC 3.5.4.19
   H2O + 1-(5-Phosphoribosyl)-AMP => 1-(5-Phosphoribosyl)-5-[(5-phosphoribosylamino)methylideneamino]imidazole-4-carboxamide  (cytosol)
   Genes: WP_080805728.1

10. 1-(5-phosphoribosyl)-5-[(5-phosphoribosylamino)methylideneamino)imidazole-4-carboxamide isomerase, EC 5.3.1.16
   1-(5-Phosphoribosyl)-5-[(5-phosphoribosylamino)methylideneamino]imidazole-4-carboxamide <=> 5-[(5-phospho-1-deoxyribulos-1-ylamino)methylideneamino]-1-(5-phosphoribosyl)imidazole-4-carboxamide  (cytosol)
   Genes: WP_080801155.1

11. Imidazole-glycerol-3-phosphate synthase, EC 4.1.3.-
   L-Glutamine + 5-[(5-phospho-1-deoxyribulos-1-ylamino)methylideneamino]-1-(5-phosphoribosyl)imidazole-4-carboxamide => 5-Amino-1-(5-Phospho-D-ribosyl)imidazole-4-carboxamide + D-erythro-1-(Imidazol-4-yl)glycerol 3-phosphate + L-Glutamate + H+  (cytosol)
   Genes: WP_080805644.1 or WP_080805646.1 or (WP_080805644.1 and WP_080805646.1)

12. Imidazoleglycerol-phosphate dehydratase, EC 4.2.1.19
   D-erythro-1-(Imidazol-4-yl)glycerol 3-phosphate => H2O + 3-(Imidazol-4-yl)-2-oxopropyl phosphate  (cytosol)
   Genes: WP_080799666.1

Genes: WP_080805723.1, WP_080797661.1, WP_080798406.1, WP_080804687.1, WP_080798920.1, WP_080802660.1, WP_080809503.1, WP_087881765.1, WP_080805644.1, WP_080805646.1, WP_080799666.1, WP_080799615.1, WP_080805728.1, WP_080801155.1, WP_080805673.1, WP_080797666.1

Subsystem: Histidine metabolism